# Tmem38a
Organism: Mus musculus (translated from human by orthology)
Evidence: text mining, prediction, high-throughput screens or automatic expansion of pathway diagrams; not curated as such by hand
Identifier: Q3TMP8
Protein name: Trimeric intracellular cation channel type A

Text-mined or predicted regulation:
- Transcription factors without a cited paper, each regulates transcription of Tmem38a: Cebpa, E2f4, Gata2, Stat1 [PAZAR, DoRothEA confidence D]